One subsystem of Minicystis-rosea (paromita98/RECONSTRUCTION-OF-GENOME-SCALE-METABOLIC-MODEL), a genome-scale metabolic model of Minicystis rosea: 21 reactions and 2 genes.

- NAD + Ethanol ⇌ H+ + NADH + Acetaldehyde in the cytosol. Ethanol:NAD+ oxidoreductase (EC 1.1.1.1), encoded by NZ_CP016211_1_3667514_3666414.
- NAD + Glycerol ⇌ H+ + NADH + D-Glyceraldehyde in the cytosol. Glycerol:NAD+ oxidoreductase (EC 1.1.1.21, 1.1.1.139), encoded by NZ_CP016211_1_14617709_14618524 or NZ_CP016211_1_3667514_3666414.
- 2-Oxoglutarate + L-Leucine ⇌ L-Glutamate + 4MOP in the cytosol. L-Leucine:2-oxoglutarate aminotransferase (EC 2.6.1.42), no gene assigned.
- 2-Oxoglutarate + L-Valine ⇌ L-Glutamate + 3-Methyl-2-oxobutanoate in the cytosol. L-Valine:2-oxoglutarate aminotransferase (EC 2.6.1.42), no gene assigned.
- 2-Oxoglutarate + L-Isoleucine ⇌ L-Glutamate + 3MOP in the cytosol. L-Isoleucine:2-oxoglutarate aminotransferase (EC 2.6.1.42), no gene assigned.
- H+ + 3MOP → CO2 + 2-Methylbutanal in the cytosol. (3S)-3-Methyl-2-oxopentanoate carboxy-lyase (EC 4.1.1.72), no gene assigned.
- NAD + Retinol ⇌ H+ + NADH + Retinal in the cytosol. Retinol:NAD+ oxidoreductase (EC 1.1.1.1), encoded by NZ_CP016211_1_3667514_3666414.
- H+ + NADH + Propanal ⇌ NAD + Optal in the cytosol. Propane-1,3-diol:NAD+ 1-oxidoreductase (EC 1.1.1.1), encoded by NZ_CP016211_1_3667514_3666414.
- NAD + 2-phenylethanol ⇌ H+ + NADH + alpha-Tolualdehyde in the cytosol. Phenylethylalcohol:NAD+ oxidoreductase (EC 1.1.1.90), encoded by NZ_CP016211_1_3667514_3666414.
- NAD + Tyrosol ⇌ H+ + NADH + 4-Hydroxyphenylacetaldehyde in the cytosol. 4-Hydroxyphenylethanol:NAD+ oxidoreductase (EC 1.1.1.90), encoded by NZ_CP016211_1_3667514_3666414.
- NAD + 5beta-Cholestane-3alpha,7alpha,26-triol ⇌ H+ + NADH + 3alpha,7alpha-Dihydroxy-5beta-cholestan-26-al in the cytosol. rxn03282 (EC 1.1.1.1), encoded by NZ_CP016211_1_3667514_3666414.
- NAD + 3,4-Dihydroxyphenylethyleneglycol ⇌ H+ + NADH + 3,4-Dihydroxymandelaldehyde in the cytosol. 3,4-Dihydroxyphenylethyleneglycol:NAD+ oxidoreductase (EC 1.1.1.1), encoded by NZ_CP016211_1_3667514_3666414.
- NAD + Isoamyl alcohol ⇌ H+ + NADH + 3-Methylbutanal in the cytosol. 3-Methylbutanol:NAD(P) oxidoreductase (EC 1.1.1.1), encoded by NZ_CP016211_1_3667514_3666414.
- NAD + 1-Naphthalenemethanol ⇌ H+ + NADH + 1-Naphthaldehyde in the cytosol. 1-hydroxymethylnaphthalene:NAD+ oxidoreductase (EC 1.1.1.1), encoded by NZ_CP016211_1_3667514_3666414.
- NAD + (2-Naphthyl)methanol ⇌ H+ + NADH + 2-Naphthaldehyde in the cytosol. (2-naphthyl)methanol:NAD+ oxidoreductase (EC 1.1.1.1), encoded by NZ_CP016211_1_3667514_3666414.
- H+ + NADH + Chloral hydrate → H2O + NAD + Trichloroethanol in the cytosol. Trichloroethanol:NAD+ oxidoreductase (EC 1.1.1.1), encoded by NZ_CP016211_1_3667514_3666414.
- H+ + NADH + Aldophosphamide ⇌ NAD + Alcophosphamide in the cytosol. alcophosphamide:NAD+ oxidoreductase (EC 1.1.1.1), encoded by NZ_CP016211_1_3667514_3666414.
- NAD + 2-Phenyl-1,3-propanediol monocarbamate ⇌ H+ + NADH + 3-Carbamoyl-2-phenylpropionaldehyde in the cytosol. 2-phenyl-1,3-propanediol monocarbamate:NAD+ oxidoreductase (EC 1.1.1.1), encoded by NZ_CP016211_1_3667514_3666414.
- NAD + 4-Hydroxy-5-phenyltetrahydro-1,3-oxazin-2-one ⇌ H+ + NADH + 5-Phenyl-1,3-oxazinane-2,4-dione in the cytosol. 4-hydroxy-5-phenyltetrahydro-1,3-oxazin-2-one:NAD+ oxidoreductase (EC 1.1.1.1), encoded by NZ_CP016211_1_3667514_3666414.
- NAD + trans-3-Chloro-2-propene-1-ol ⇌ H+ + NADH + 3-Chloroallyl aldehyde in the cytosol. trans-3-Chloro-2-propene-1-ol:NAD+ oxidoreductase (EC 1.1.1.1), encoded by NZ_CP016211_1_3667514_3666414.
- NAD + cis-3-Chloro-2-propene-1-ol ⇌ H+ + NADH + cis-3-Chloroallyl aldehyde in the cytosol. cis-3-Chloro-2-propene-1-ol:NAD+ oxidoreductase (EC 1.1.1.1), encoded by NZ_CP016211_1_3667514_3666414.

Subsystem: L-valine degradation II